23S rRNA modification in Roseococcus microcysteis NIBR12

Genome GCF_014764365.1 (Alphaproteobacteria); 7 of 12 orthologous groups present.

- RlmE, 23S rRNA U2552 (ribose-2'-O)-methylase RlmE/FtsJ (COG0293; EC 2.1.1.166): ICW72_RS02575 (WP_191084797.1, 224 aa)
  uridine(2552) in 23S rRNA + S-adenosyl-L-methionine = 2'-O-methyluridine(2552) in 23S rRNA + S-adenosyl-L-homocysteine + H(+)
- RlmH, 23S rRNA pseudoU1915 N3-methylase RlmH (COG1576; EC 2.1.1.177): ICW72_RS14315 (WP_223880601.1, 154 aa)
  pseudouridine(1915) in 23S rRNA + S-adenosyl-L-methionine = N(3)-methylpseudouridine(1915) in 23S rRNA + S-adenosyl-L-homocysteine + H(+)
- RlmJ, 23S rRNA A2030 N6-methylase RlmJ (COG2961; EC 2.1.1.266): ICW72_RS08190 (WP_191085746.1, 272 aa)
  adenosine(2030) in 23S rRNA + S-adenosyl-L-methionine = N(6)-methyladenosine(2030) in 23S rRNA + S-adenosyl-L-homocysteine + H(+)
- RlmK, 23S rRNA G2069 N7-methylase RlmK or C1962 C5-methylase RlmI (COG1092; EC 2.1.1.264): ICW72_RS04930 (WP_191085205.1, 393 aa)
  guanosine(2069) in 23S rRNA + S-adenosyl-L-methionine = N(2)-methylguanosine(2069) in 23S rRNA + S-adenosyl-L-homocysteine + H(+)
- RlmM, 23S rRNA C2498 (ribose-2'-O)-methylase RlmM (COG2933; EC 2.1.1.186): ICW72_RS02895 (WP_191084854.1, 297 aa)
  cytidine(2498) in 23S rRNA + S-adenosyl-L-methionine = 2'-O-methylcytidine(2498) in 23S rRNA + S-adenosyl-L-homocysteine + H(+)
- RlmN, 23S rRNA A2503 and tRNA A37 adenine C2-methylase RlmN (COG0820; EC 2.1.1.192): ICW72_RS10105 (WP_191086046.1, 399 aa)
  (1) adenosine(2503) in 23S rRNA + 2 reduced [2Fe-2S]-[ferredoxin] + 2 S-adenosyl-L-methionine = 2-methyladenosine(2503) in 23S rRNA + 5'-deoxyadenosine + L-methionine + 2 oxidized [2Fe-2S]-[ferredoxin] + S-adenosyl-L-homocysteine. (2) adenosine(37) in tRNA + 2 reduced [2Fe-2S]-[ferredoxin] + 2 S-adenosyl-L-methionine = 2-methyladenosine(37) in tRNA + 5'-deoxyadenosine + L-methionine + 2 oxidized [2Fe-2S]-[ferredoxin] + S-adenosyl-L-homocysteine
- RluA, 23S rRNA- or tRNA-specific pseudouridine synthase RluA (COG0564; EC 5.4.99.28;EC 5.4.99.29): ICW72_RS13015 (WP_223880575.1, 203 aa), ICW72_RS17780 (WP_191083914.1, 326 aa), ICW72_RS19015 (WP_191084100.1, 327 aa)
  uridine(32) in tRNA = pseudouridine(32) in tRNA; uridine(746) in 23S rRNA = pseudouridine(746) in 23S rRNA
Not found in this genome: RlmF (COG3129), RlmL (COG0116), RlhA (COG0826), MrnC (COG1939), YhaM (COG3481)
